# Cell cycle organisation > DNA replication > preinitiation > MCM replicative DNA helicase complex > component MCM5

Organism: Oropetium thomaeum
Source: MapMan bin assignment (PLAZA 5.0)

Genes assigned to this bin (1):
- Ot_Chr1_g04513

Identifier: 13.2.1.2.4
Parent bin: Cell cycle organisation > DNA replication > preinitiation > MCM replicative DNA helicase complex
